Alcaligenes faecalis subsp. faecalis ATCC 8750

Carbohydrate-active enzymes of this genome, by CAZy family (locus or protein name [GenBank protein]).
Taxonomy ID: 32001
Lineage: cellular organisms; Bacteria; Pseudomonadati; Pseudomonadota; Betaproteobacteria; Burkholderiales; Alcaligenaceae; Alcaligenes; Alcaligenes faecalis
Glycoside Hydrolases (GH) in 14 proteins; GlycosylTransferases (GT) in 28 proteins; Polysaccharide Lyases (PL) in 1 proteins; Carbohydrate Esterases (CE) in 2 proteins; Carbohydrate-Binding Modules (CBM) in 4 proteins

GH3 (1): AFN_V2_2382 (NagZ) [CAJ0906240.1]
GH23 (2): AFN_V2_0437 [CAJ0891968.1]; AFN_V2_0732 [CAJ0895385.1]
GH23+CBM50+CBM50 (1): AFN_V2_3073 [CAJ0908872.1]
GH24 (2): AFN_V2_1744 (fragment) [CAJ0903431.1]; AFN_V2_2198 [CAJ0905537.1]
GH31 (1): AFN_V2_0810 [CAJ0896163.1]
GH73 (1): AFN_V2_1221 [CAJ0899936.1]
GH88 (1): AFN_V2_1623 [CAJ0902717.1]
GH102 (1): AFN_V2_0301 [CAJ0890335.1]
GH103 (1): AFN_V2_2408 [CAJ0906339.1]
GHnc (3): AFN_V2_1740 [CAJ0903407.1]; AFN_V2_3310 [CAJ0909771.1]; AFN_V2_1974 (MltG) [CAJ0904590.1]
GT1 (1): AFN_V2_1600 [CAJ0902582.1]
GT2 (5): AFN_V2_3450 [CAJ0910215.1]; AFN_V2_0658 [CAJ0894571.1]; AFN_V2_0767 [CAJ0895727.1]; AFN_V2_1138 (WaaE) [CAJ0899205.1]; AFN_V2_3353 [CAJ0909935.1]
GT4 (8): AFN_V2_1136 [CAJ0899187.1]; AFN_V2_0603 [CAJ0893951.1]; AFN_V2_3458 [CAJ0910239.1]; AFN_V2_0602 [CAJ0893938.1]; AFN_V2_1140 [CAJ0899223.1]; AFN_V2_3452 [CAJ0910221.1]; AFN_V2_3584 [CAJ0910594.1]; AFN_V2_1141 [CAJ0899233.1]
GT4+GT4 (1): AFN_V2_0604 [CAJ0893962.1]
GT9 (2): AFN_V2_0265 [CAJ0889927.1]; AFN_V2_1144 (fragment) [CAJ0899262.1]
GT19 (1): AFN_V2_1989 (LpxB) [CAJ0904666.1]
GT20 (1): AFN_V2_3096 (OtsA) [CAJ0908960.1]
GT28 (1): AFN_V2_0793 (MurG) [CAJ0895991.1]
GT30 (1): AFN_V2_0266 (WaaA) [CAJ0889940.1]
GT51 (3): AFN_V2_3674 (MrcA) [CAJ0910846.1]; AFN_V2_3171 (MtgA) [CAJ0909243.1]; AFN_V2_2165 [CAJ0905411.1]
GT104 (1): AFN_V2_1021 (EarP) [CAJ0898145.1]
GT119 (2): AFN_V2_3206 (MrdB) [CAJ0909370.1]; AFN_V2_0792 (FtsW) [CAJ0895980.1]
GT121 (1): AFN_V2_3365 [CAJ0909970.1]
PL12 (1): AFN_V2_3456 [CAJ0910233.1]
CE4 (1): AFN_V2_2338 [CAJ0906073.1]
CE11 (1): AFN_V2_0799 (LpxC) [CAJ0896051.1]
CBM50 (3): AFN_V2_2079 [CAJ0905085.1]; AFN_V2_0541 (KbP) [CAJ0893219.1]; AFN_V2_3756 [CAJ0911072.1]